Lipid metabolism > fatty acid biosynthesis > acetyl-CoA generation > plastidial pyruvate dehydrogenase complex
Triticum turgidum, MapMan bin assignment (PLAZA 5.0)

Identifier: 5.1.2.2
Parent bin: Lipid metabolism > fatty acid biosynthesis > acetyl-CoA generation
Child terms with annotated genes: Lipid metabolism > fatty acid biosynthesis > acetyl-CoA generation > plastidial pyruvate dehydrogenase complex > E1 pyruvate dehydrogenase subcomplex (6); Lipid metabolism > fatty acid biosynthesis > acetyl-CoA generation > plastidial pyruvate dehydrogenase complex > dihydrolipoamide acetyltransferase component E2 (5); Lipid metabolism > fatty acid biosynthesis > acetyl-CoA generation > plastidial pyruvate dehydrogenase complex > dihydrolipoamide dehydrogenase component E3 (1)

Lipid metabolism > fatty acid biosynthesis > acetyl-CoA generation > plastidial pyruvate dehydrogenase complex > E1 pyruvate dehydrogenase subcomplex (6):
TRITD2Av1G002410 TRITD2Bv1G002820 TRITD5Av1G013640 TRITD5Av1G198910 TRITD5Bv1G012310 TRITD5Bv1G192480

Lipid metabolism > fatty acid biosynthesis > acetyl-CoA generation > plastidial pyruvate dehydrogenase complex > dihydrolipoamide acetyltransferase component E2 (5):
TRITD3Bv1G193280, TRITD5Bv1G231440, TRITD5Av1G232370, TRITD5Av1G084360, TRITD5Bv1G125370

Lipid metabolism > fatty acid biosynthesis > acetyl-CoA generation > plastidial pyruvate dehydrogenase complex > dihydrolipoamide dehydrogenase component E3 (1):
TRITD1Bv1G053510
